S-methylmethionine cycle

Organism: Oryza meridionalis
Source: Plant Reactome R-OME-1119349; GO: S-methylmethionine cycle (GO:0033528)

Inferred computationally, by protein orthology, from the curated rice pathway; names of forms and residue numbers follow that pathway's proteins.

Part of: Amino acid metabolism

Steps in order:

Step 1. S-methyl-L-methionine+L-homocysteine->L-methionine
Equation: LHCYS + SMM -> L-Met
Compartment: cytosol
Catalyst: homocysteine S-methyltransferase, S-adenosylmethionine-homocysteine S-methyltransferase activity (EC 2.1.1.10)
Where:
  LHCYS = L-homocysteine
  SMM = S-methyl-L-methionine zwitterion
  L-Met = L-methionine zwitterion
  homocysteine S-methyltransferase = any of OMERI02G18090, OMERI12G13040, OMERI10G07760
Follows, from another pathway: cystathionine beta-lyase (in Methionine biosynthesis II)
Followed by: step 2

Step 2. Methionine S-methyltransferase
Equation: L-Met + AdoMet -> AdoHcy + SMM
Compartment: cytosol
Catalyst: OMERI05G00450, methionine S-methyltransferase activity (EC 2.1.1.12)
Where:
  AdoMet = S-adenosyl-L-methionine zwitterion
  AdoHcy = S-adenosyl-L-homocysteine zwitterion
Followed by: step 1

Participating genes (4): OMERI02G18090, OMERI05G00450, OMERI10G07760, OMERI12G13040